Organism: Hirschia baltica ATCC 49814. Proteins placed by automatic annotation (unreviewed entries).

Sub-pathway: heme A from heme O
Step 1 of 1: heme a synthase (EC 1.17.99.9). Genes: ctaA (Hbal_1882, C6XKK1)
  Fe(II)-heme o + 2 A + H2O = Fe(II)-heme a + 2 AH2 [RHEA:63388]

Pathway: heme A biosynthesis (porphyrin-containing compound metabolism) in Hirschia baltica ATCC 49814.
